External stimuli response > pathogen > effector-triggered immunity (ETI) network > RIN4-RPM1 immune signalling > RIN4-regulatory factor (GCN4)
Populus trichocarpa, MapMan bin assignment (PLAZA 5.0)

Identifier: 26.9.2.2.4
Parent bin: External stimuli response > pathogen > effector-triggered immunity (ETI) network > RIN4-RPM1 immune signalling

Genes assigned to this bin (2):
- LOC18102810 (ABC transporter F family member 4)
- LOC7497771 (ABC transporter F family member 4)
